L-histidine degradation into L-glutamate in Labilibaculum filiforme

Class: Amino-acid degradation. Proteins placed by automatic annotation (unreviewed entries).

Sub-pathway: N-formimidoyl-L-glutamate from L-histidine
Step 1 of 3: histidine ammonia-lyase (EC 4.3.1.3). Genes: BZG02_15010 (A0A2N3HUJ5)
  L-histidine = trans-urocanate + NH4(+) [RHEA:21232]
Step 2 of 3: urocanate hydratase (EC 4.2.1.49). Genes: BZG02_15015 (A0A2N3HUM7)
  4-imidazolone-5-propanoate = trans-urocanate + H2O [RHEA:13101]
Step 3 of 3: imidazolonepropionase (EC 3.5.2.7). Genes: hutI (BZG02_03570, A0A2N3I3Q7)
  4-imidazolone-5-propanoate + H2O = N-formimidoyl-L-glutamate [RHEA:23660]

Sub-pathway: L-glutamate from N-formimidoyl-L-glutamate (hydrolase route)
Step 1 of 1: formimidoylglutamase (EC 3.5.3.8). Genes: hutG (BZG02_15020, A0A2N3HUP3)
  N-formimidoyl-L-glutamate + H2O = formamide + L-glutamate [RHEA:22492]

Not placed at a step:
Other members. Genes: BZG02_03565 (A0A2N3I3P3)
